Tp57577_TGAC_v2_gene26754 targets
Trifolium pratense, PlantRegMap

Method: promoter motif matches that lie in conserved elements or pass the FunTFBS conservation filter

Targets with a functional binding site (FunTFBS) (28):
Tp57577_TGAC_v2_gene11365, Tp57577_TGAC_v2_gene129, Tp57577_TGAC_v2_gene13173, Tp57577_TGAC_v2_gene13509, Tp57577_TGAC_v2_gene13615, Tp57577_TGAC_v2_gene15539, Tp57577_TGAC_v2_gene16307, Tp57577_TGAC_v2_gene16456, Tp57577_TGAC_v2_gene18728, Tp57577_TGAC_v2_gene21728, Tp57577_TGAC_v2_gene22690, Tp57577_TGAC_v2_gene23468, Tp57577_TGAC_v2_gene23670, Tp57577_TGAC_v2_gene23772, Tp57577_TGAC_v2_gene25612, Tp57577_TGAC_v2_gene25766, Tp57577_TGAC_v2_gene26751, Tp57577_TGAC_v2_gene31531, Tp57577_TGAC_v2_gene31987, Tp57577_TGAC_v2_gene32349, Tp57577_TGAC_v2_gene33528, Tp57577_TGAC_v2_gene34220, Tp57577_TGAC_v2_gene573, Tp57577_TGAC_v2_gene5966, Tp57577_TGAC_v2_gene6443,
Tp57577_TGAC_v2_gene8384, Tp57577_TGAC_v2_gene8773, Tp57577_TGAC_v2_gene8779

Targets with a motif in a conserved element (56):
rps3, Tp57577_TGAC_v2_gene10686, Tp57577_TGAC_v2_gene10692, Tp57577_TGAC_v2_gene11252, Tp57577_TGAC_v2_gene12740, Tp57577_TGAC_v2_gene13689, Tp57577_TGAC_v2_gene1413, Tp57577_TGAC_v2_gene14225, Tp57577_TGAC_v2_gene1446, Tp57577_TGAC_v2_gene1481, Tp57577_TGAC_v2_gene1516, Tp57577_TGAC_v2_gene16440, Tp57577_TGAC_v2_gene16521, Tp57577_TGAC_v2_gene1677, Tp57577_TGAC_v2_gene1687, Tp57577_TGAC_v2_gene19189, Tp57577_TGAC_v2_gene20054, Tp57577_TGAC_v2_gene20288, Tp57577_TGAC_v2_gene2202, Tp57577_TGAC_v2_gene22516, Tp57577_TGAC_v2_gene2291, Tp57577_TGAC_v2_gene24362, Tp57577_TGAC_v2_gene26754, Tp57577_TGAC_v2_gene27078, Tp57577_TGAC_v2_gene27680,
Tp57577_TGAC_v2_gene28233, Tp57577_TGAC_v2_gene28665, Tp57577_TGAC_v2_gene29136, Tp57577_TGAC_v2_gene2931, Tp57577_TGAC_v2_gene31290, Tp57577_TGAC_v2_gene31314, Tp57577_TGAC_v2_gene31609, Tp57577_TGAC_v2_gene31759, Tp57577_TGAC_v2_gene31818, Tp57577_TGAC_v2_gene32178, Tp57577_TGAC_v2_gene33493, Tp57577_TGAC_v2_gene33904, Tp57577_TGAC_v2_gene34330, Tp57577_TGAC_v2_gene34627, Tp57577_TGAC_v2_gene35542, Tp57577_TGAC_v2_gene37575, Tp57577_TGAC_v2_gene37997, Tp57577_TGAC_v2_gene38433, Tp57577_TGAC_v2_gene38469, Tp57577_TGAC_v2_gene40092, Tp57577_TGAC_v2_gene4657, Tp57577_TGAC_v2_gene4885, Tp57577_TGAC_v2_gene5075, Tp57577_TGAC_v2_gene5544, Tp57577_TGAC_v2_gene6194,
Tp57577_TGAC_v2_gene6523, Tp57577_TGAC_v2_gene7004, Tp57577_TGAC_v2_gene856, Tp57577_TGAC_v2_gene9447, Tp57577_TGAC_v2_gene9534, Tp57577_TGAC_v2_gene9540
